Mureine biosynthesis in Thermotomaculum hydrothermale AC55

Genome GCF_016592575.1 (Acidobacteriota); 11 of 11 orthologous groups present.

- MurA, UDP-N-acetylglucosamine enolpyruvyl transferase (COG0766; EC 2.5.1.7): TTHT_RS02825 (WP_201328525.1, 420 aa)
- MurB, UDP-N-acetylmuramate dehydrogenase (COG0812; 1.3.1.98): TTHT_RS07835 (WP_201327419.1, 292 aa)
- MurC, UDP-N-acetylmuramate-alanine ligase (COG0773; EC 6.3.2.8): TTHT_RS05845 (WP_201327043.1, 463 aa), TTHT_RS06160 (WP_201327103.1, 456 aa)
- MurD, UDP-N-acetylmuramoylalanine-D-glutamate ligase (COG0771; EC 6.3.2.9): TTHT_RS06170 (WP_201327105.1, 436 aa)
- MurE, UDP-N-acetylmuramyl tripeptide synthase (COG0769; EC 6.3.2.13): TTHT_RS06180 (WP_201327107.1, 475 aa)
- MurF, UDP-N-acetylmuramyl pentapeptide synthase (COG0770; EC 6.3.2.10): TTHT_RS06175 (WP_201327106.1, 456 aa)
- Rfe, UDP-N-acetylmuramyl pentapeptide phosphotransferase/UDP-N-acetylglucosamine-1-phosphate transferase (COG0472; EC 2.7.8.13): TTHT_RS09290 (WP_201327698.1, 538 aa), TTHT_RS10310 (WP_201327900.1, 367 aa)
- MurG, UDP-N-acetylglucosamine:LPS N-acetylglucosamine transferase (COG0707; EC 2.4.1.227): TTHT_RS10305 (WP_201327899.1, 661 aa)
- MurI, Glutamate racemase (COG0796; EC 5.1.1.3): TTHT_RS04480 (WP_201328841.1, 268 aa)
- DdlA, D-alanine-D-alanine ligase (COG1181; EC 6.3.2.4): TTHT_RS06990 (WP_201327257.1, 331 aa)
- Alr, Alanine racemase (COG0787; EC 5.1.1.1): TTHT_RS09030 (WP_201327646.1, 377 aa)
